One subsystem of AGORA2 Coprococcus catus ERR2221258, a genome-scale metabolic model of Coprococcus catus ERR2221258, version 2.01: 3 reactions and 3 genes.

reaction | equation | compartment | EC | gene rule | PMID
D-Fructose 1-Phosphate D-Glyceraldehyde-3-Phosphate-Lyase | D-Fructose 1-phosphate ⇌ Dihydroxyacetone phosphate + D-Glyceraldehyde | cytosol | 4.1.2.13 | ERR2221258.contigs.RAST.CDS.1523 or ERR2221258.contigs.RAST.CDS.3099 | -
mannitol-1-phosphate 5-dehydrogenase | D-Mannitol 1-phosphate + Nicotinamide adenine dinucleotide ⇌ D-Fructose 6-phosphate + proton + Nicotinamide adenine dinucleotide - reduced | cytosol | 1.1.1.17 | - | -
L-sorbose 1-phosphate reductase | Nicotinamide adenine dinucleotide phosphate - reduced + L-Sorbose 1-phosphate ⇌ Nicotinamide adenine dinucleotide phosphate + D-Sorbitol 6-phosphate | cytosol | 1.1.1.- | ERR2221258.contigs.RAST.CDS.1150 | -

Subsystem: Fructose and mannose metabolism